16bestgem Desmarestia herbacea MALE: anandamide biosynthesis II
Organism: Desmarestia herbacea
4 reactions and 13 genes.

reaction | equation | compartment | EC | gene rule | PMID
RXN-20514 | a 1-arachidonoyl-2-acyl-sn-glycerol 3-phosphate + H2O => a 1-arachidonoyl-2-acyl-sn-glycerol + phosphate | cytosol | - | (D_herbacea_M_contig56_12733_1 and D_herbacea_M_contig19_4507_1) or (D_herbacea_M_contig505_12034_1) or (D_herbacea_M_contig109_809_1) or (D_herbacea_M_contig33_8858_1) or (D_herbacea_M_contig5_11897_1) or (D_herbacea_M_contig101_433_1) or (D_herbacea_M_contig19_4507_1) or (D_herbacea_M_contig56_12733_1) | -
RXN-20511: diacylglycerol cholinephosphotransferase | a 1-arachidonoyl-2-acyl-sn-glycerol + CDP-choline => a 1-arachidonoyl-2-acyl-sn-glycero-3-phosphocholine + CMP + H+ | cytosol | - | (D_herbacea_M_contig68_13958_1) or (D_herbacea_M_contig11_850_1) or (D_herbacea_M_contig166_3626_1) or (D_herbacea_M_contig16_3405_1) | -
RXN-20551 | H2O + a 2-lyso-(N-arachidonoyl)ethanolamine plasmalogen => a 1-O-(alk-1-enyl)-sn-3-phosphoglycerol + anandamide + H+ | cytosol | - | D_herbacea_M_contig394_10005_1 | -
RXN-20553 | an N-(arachidonoyl)ethanolamine plasmalogen + H2O => a 2-acyl-1-Z-alk-1-enyl-sn-glycerol 3-phosphoate + anandamide + H+ | cytosol | - | D_herbacea_M_contig38_9693_1 | -

Genes: D_herbacea_M_contig68_13958_1, D_herbacea_M_contig11_850_1, D_herbacea_M_contig166_3626_1, D_herbacea_M_contig16_3405_1, D_herbacea_M_contig56_12733_1, D_herbacea_M_contig19_4507_1, D_herbacea_M_contig505_12034_1, D_herbacea_M_contig109_809_1, D_herbacea_M_contig33_8858_1, D_herbacea_M_contig5_11897_1, D_herbacea_M_contig101_433_1, D_herbacea_M_contig394_10005_1, D_herbacea_M_contig38_9693_1